A KEGG organism pathway
Organism: Sordaria macrospora (Eukaryotes > Fungi > Ascomycetes > Sordariomycetes)
Projected from a reference pathway through KEGG orthologs, so not all of it need apply to this organism.

[Reaction sequence 1]
1. D-Galactose <=> alpha-D-Galactose (R10619, EC 5.1.3.3). Catalysed by aldose 1-epimerase: SMAC_06243, SMAC_05694, SMAC_06055.
2. alpha-D-Galactose => alpha-D-Galactose 1-phosphate. ATP + alpha-D-Galactose <=> ADP + alpha-D-Galactose 1-phosphate (R01092, EC 2.7.1.6). Catalysed by galactokinase: SMAC_03772.
3. alpha-D-Galactose 1-phosphate + UDP-glucose <=> UDP-alpha-D-galactose + D-Glucose 1-phosphate. UDP-glucose + alpha-D-Galactose 1-phosphate <=> D-Glucose 1-phosphate + UDP-alpha-D-galactose (R00955, EC 2.7.7.12). Catalysed by UDPglucose--hexose-1-phosphate uridylyltransferase: SMAC_01148.
4. UDP-alpha-D-galactose <=> UDP-glucose. UDP-glucose <=> UDP-alpha-D-galactose (R00291, EC 5.1.3.2). Catalysed by UDP-glucose 4-epimerase: SMAC_08774, SMAC_01166.

[Further reactions]
  D-Tagatose 6-phosphate <=> D-Tagatose 1,6-bisphosphate. D-Tagatose 6-phosphate + ATP <=> D-Tagatose 1,6-bisphosphate + ADP (R03236, EC 2.7.1.11). Catalysed by 6-phosphofructokinase 1: SMAC_01314.
  D-Tagatose 6-phosphate <=> D-Tagatose 1,6-bisphosphate. CTP + D-Tagatose 6-phosphate <=> CDP + D-Tagatose 1,6-bisphosphate (R03237, EC 2.7.1.11). Catalysed by 6-phosphofructokinase 1: SMAC_01314.
  D-Tagatose 6-phosphate <=> D-Tagatose 1,6-bisphosphate. UTP + D-Tagatose 6-phosphate <=> UDP + D-Tagatose 1,6-bisphosphate (R03238, EC 2.7.1.11). Catalysed by 6-phosphofructokinase 1: SMAC_01314.
  D-Tagatose 6-phosphate <=> D-Tagatose 1,6-bisphosphate. ITP + D-Tagatose 6-phosphate <=> IDP + D-Tagatose 1,6-bisphosphate (R03239, EC 2.7.1.11). Catalysed by 6-phosphofructokinase 1: SMAC_01314.
  D-Galactose => D-Galactonate. D-Galactose + Oxygen + H2O <=> D-Galactonate + Hydrogen peroxide (R01098, EC 1.1.3.9). Catalysed by galactose oxidase: SMAC_09672.
  Lactose => alpha-D-Glucose + D-Galactose. Lactose + H2O <=> alpha-D-Glucose + D-Galactose (R01678, EC 3.2.1.23). Catalysed by beta-galactosidase: SMAC_01491, SMAC_06980.
  alpha-D-Glucose <=> alpha-D-Glucose 6-phosphate. ATP + alpha-D-Glucose <=> ADP + alpha-D-Glucose 6-phosphate (R01786, EC 2.7.1.1). Catalysed by hexokinase: SMAC_05818, SMAC_03834, SMAC_01265.
  Galactan => D-Galactose. Galactan + H2O <=> D-Galactose + Galactan (R01105, EC 3.2.1.23). Catalysed by beta-galactosidase: SMAC_01491, SMAC_06980.
  Sucrose => D-Glucose + D-Fructose. Sucrose + H2O <=> D-Fructose + D-Glucose (R00801, EC 3.2.1.10, 3.2.1.20). Catalysed by oligo-1,6-glucosidase: SMAC_02134, SMAC_03080; alpha-glucosidase: SMAC_08660, SMAC_08332, SMAC_05780.
  D-Glucose 1-phosphate <=> UDP-glucose. UTP + D-Glucose 1-phosphate <=> Diphosphate + UDP-glucose (R00289, EC 2.7.7.9). Catalysed by UTP--glucose-1-phosphate uridylyltransferase: SMAC_04810.
  D-Glucose 1-phosphate <=> alpha-D-Glucose 6-phosphate (R00959, EC 5.4.2.2). Catalysed by phosphoglucomutase: SMAC_04221.

The pathway described above: Galactose metabolism - Sordaria macrospora
KEGG pathway smp00052
Class: Metabolism > Carbohydrate metabolism

[Modules complete in this genome]
  Galactose degradation, Leloir pathway, galactose => alpha-D-glucose-1P (M00632)
  UDP-Gal biosynthesis, Gal => UDP-Gal (M00554)
  UDP-Galf biosynthesis, UDP-Glc => UDP-Galf (M01004)
